Organism: Brassica oleracea
Source: PlantRegMap (part 2 of 3)

Genes with the motif in their promoter, continued:
LOC106335120, LOC106309284, LOC106331490, LOC106323487, LOC106296902, LOC106302991, LOC106334578, LOC106343052, LOC106336459, LOC106307751, LOC106305633, LOC106302431, LOC106335247, LOC106338619, LOC106315614, LOC106300554, LOC106323975, LOC106308911, LOC106320739, LOC106328097, LOC106325927, LOC106342407, LOC106338802, LOC106305750, LOC106329180,
LOC106294429, LOC106320311, LOC106295744, LOC106297254, LOC106298204, LOC106318739, LOC106303677, LOC106316116, LOC106295743, LOC106338190, LOC106319367, LOC106304150, LOC106341486, LOC106302525, LOC106341601, LOC106335361, LOC106311664, LOC106332987, LOC106340601, LOC106309683, LOC106293667, LOC106305540, LOC106302743, LOC106319255, LOC106322694,
LOC106311261, LOC106330201, LOC106326668, LOC106332711, LOC106318986, LOC106298206, LOC106292226, LOC106298527, LOC106318175, LOC106332423, LOC106298188, LOC106293016, LOC106308495, LOC106321257, LOC106315379, LOC106331506, LOC106311554, LOC106309955, LOC106330465, LOC106295433, LOC106292573, LOC106335923, LOC106311205, LOC106331681, LOC106332315,
LOC106309312, LOC106335497, LOC106344816, LOC106303486, LOC106344497, LOC106335150, LOC106318757, LOC106312200, LOC106300739, LOC106339094, LOC106345016, LOC106336004, LOC106296069, LOC106293870, LOC106308122, LOC106324694, LOC106318748, LOC106320214, LOC106320094, LOC106313141, LOC106319385, LOC106315163, LOC106312931, LOC106331569, LOC106334458,
LOC106340198, LOC106301743, LOC106318301, LOC106328305, LOC106312948, LOC106296829, LOC106300063, LOC106315813, LOC106315717, LOC106315174, LOC106296280, LOC106305515, LOC106333419, LOC106314738, LOC106318236, LOC106296398, LOC106306364, LOC106332173, LOC106312262, LOC106323341, LOC106327229, LOC106324021, LOC106327213, LOC106298274, LOC106304103,
LOC106316574, LOC106326943, LOC106316631, LOC106317213, LOC106302398, LOC106312721, LOC106330093, LOC106292645, LOC106337354, LOC106296820, LOC106333787, LOC106342181, LOC106320902, LOC106319815, LOC106344097, LOC106316351, LOC106336506, LOC106331854, LOC106329615, LOC106304861, LOC106332602, LOC106335398, LOC106336768, LOC106329068, LOC106303465,
LOC106319426, LOC106293659, LOC106308856, LOC106321471, LOC106312657, LOC106328544, LOC106315491, LOC106298842, LOC106313120, LOC106323724, LOC106333252, LOC106323271, LOC106313737, LOC106320183, LOC106305885, LOC106334669, LOC106331508, LOC106328129, LOC106341844, LOC106344583, LOC106338750, LOC106343331, LOC106339066, LOC106296283, LOC106318100,
LOC106298695, LOC106312155, LOC106304321, LOC106308784, LOC106339810, LOC106303595, LOC106301453, LOC106296881, LOC106332990, LOC106337527, LOC106305866, LOC106321236, LOC106342721, LOC106292411, LOC106326469, LOC106331598, LOC106336791, LOC106316474, LOC106319848, LOC106329994, LOC106333271, LOC106322853, LOC106314617, LOC106295464, LOC106313799,
LOC106335091, LOC106324160, LOC106336650, LOC106312256, LOC106324703, LOC106295717, LOC106345041, LOC106328050, LOC106315439, LOC106343510, LOC106322477, LOC106312635, LOC106326797, LOC106320796, LOC106327699, LOC106318300, LOC106308689, LOC106339364, LOC106337860, LOC106340047, LOC106335090, LOC106299506, LOC106333564, LOC106312423, LOC106335726,
LOC106324322, LOC106334935, LOC106301825, LOC106326932, LOC106329267, LOC106313933, LOC106308692, LOC106334130, LOC106328676, LOC106305314, LOC106314111, LOC106314765, LOC106299116, LOC106305771, LOC106342747, LOC106301143, LOC106302851, LOC106300023, LOC106292167, LOC106326202, LOC106294870, LOC106339418, LOC106302130, LOC106306127, LOC106307612,
LOC106339544, LOC106294691, LOC106316205, LOC106335486, LOC106310568, LOC106320353, LOC106336277, LOC106315569, LOC106311933, LOC106324839, LOC106335860, LOC106300361, LOC106331222, LOC106295851, LOC106343487, LOC106298026, LOC106304183, LOC106328663, LOC106323664, LOC106344725, LOC106316092, LOC106292777, LOC106336272, LOC106306955, LOC106307166,
LOC106299479, LOC106311840, LOC106327524, LOC106324400, LOC106305786, LOC106314764, LOC106302826, LOC106323692, LOC106329000, LOC106302101, LOC106320162, LOC106301418, LOC106303727, LOC106339519, TRNAV-AAC, LOC106295826, LOC106321181, LOC106312441, LOC106309187, LOC106322860, LOC106318242, LOC106327368, LOC106320588, LOC106309899, LOC106292339,
LOC106337409, LOC106320488, LOC106303644, LOC106309233, LOC106332328, LOC106319663, LOC106315748, LOC106298618, LOC106308733, LOC106324154, LOC106335383, LOC106342359, LOC106296463, LOC106298119, LOC106336099, LOC106299049, LOC106312683, LOC106313458, LOC106336584, LOC106325222, LOC106344774, LOC106328825, LOC106303268, LOC106324251, LOC106295041,
LOC106329080, LOC106324655, LOC106294570, LOC106296241, LOC106306720, LOC106335365, LOC106329551, LOC106302583, LOC106318079, LOC106337102, LOC106331152, LOC106343421, LOC106338415, LOC106292865, LOC106330718, LOC106323154, LOC106321288, LOC106310439, LOC106329059, LOC106311794, LOC106337096, LOC106331108, LOC106298330, LOC106305626, LOC106293829,
LOC106306705, LOC106302946, LOC106306283, LOC106319478, LOC106319666, LOC106305365, LOC106298689, LOC106341872, LOC106328693, LOC106324534, LOC106309142, LOC106319821, LOC106339012, LOC106345072, LOC106301161, LOC106315848, LOC106329483, LOC106298477, LOC106338768, LOC106297682, LOC106296461, LOC106310191, LOC106314805, LOC106306658, LOC106293015,
LOC106295470, LOC106334516, LOC106330203, LOC106338812, LOC106319229, LOC106304824, LOC106335760, TRNAS-CGA, LOC106317895, LOC106300217, LOC106337447, LOC106318819, LOC106292564, LOC106324651, LOC106311411, LOC106318955, LOC106301987, LOC106315242, LOC106295301, LOC106337901, LOC106313203, LOC106338557, TRNAM-CAU, LOC106320147, LOC106300696,
LOC106335487, LOC106334994, LOC106303968, LOC106301916, LOC106312413, LOC106343339, LOC106343087, LOC106333500, LOC106294441, LOC106295056, LOC106293410, LOC106332583, LOC106344044, LOC106306027, LOC106311448, LOC106305977, LOC106321206, LOC106323872, LOC106312251, LOC106311520, LOC106302105, LOC106320951, LOC106299415, LOC106331709, LOC106336171,
LOC106329220, LOC106308517, LOC106307604, LOC106333355, LOC106323775, LOC106322544, LOC106318170, LOC106312539, LOC106309311, LOC106343707, LOC106338979, LOC106335309, LOC106321254, LOC106335304, LOC106317636, LOC106292867, LOC106335264, LOC106294463, LOC106337638, LOC106339448, LOC106324066, LOC106318298, LOC106302646, LOC106322862, LOC106315277,
LOC106344407, LOC106306730, LOC106334540, LOC106312457, LOC106294774, LOC106302804, LOC106309761, LOC106340727, LOC106336315, LOC106318231, LOC106332744, LOC106331145, LOC106309936, LOC106315803, LOC106293864, LOC106333528, LOC106306398, LOC106332248, LOC106299755, LOC106325971, LOC106302232, LOC106318475, LOC106309003, LOC106306105, LOC106315809,
LOC106337846, LOC106331667, LOC106297542, LOC106303473, LOC106296552, LOC106301239, LOC106329448, LOC106319333, LOC106337717, LOC106303344, LOC106320188, LOC106338641, LOC106309534, LOC106300386, LOC106313188, LOC106318108, LOC106299571, LOC106297251, LOC106331473, LOC106344850, LOC106338976, LOC106319515, LOC106323413, LOC106328623, LOC106331510,
LOC106326714, LOC106309400, LOC106296624, LOC106299572, LOC106309756, LOC106326748, LOC106328529, LOC106319083, LOC106335421, LOC106334427, LOC106303326, LOC106306703, LOC106325675, LOC106344068, LOC106302107, LOC106314363, LOC106332690, LOC106337884, LOC106334916, LOC106312927, LOC106292443, LOC106318864, LOC106342016, LOC106339587, LOC106340093,
LOC106304301, LOC106313809, LOC106296434, LOC106295138, LOC106306097, LOC106318517, LOC106344928, LOC106330862, LOC106332008, LOC106340899, LOC106313653, LOC106333502, LOC106315743, LOC106295708, LOC106343657, LOC106300338, LOC106323727, LOC106323527, LOC106294780, LOC106303929, LOC106308708, LOC106317834, LOC106337791, LOC106333939, LOC106294702,
LOC106318690, LOC106293485, LOC106340150, LOC106307865, LOC106304514, LOC106343420, LOC106340587, LOC106318924, LOC106292460, LOC106301914, LOC106333795, LOC106334379, LOC106292242, LOC106339087, LOC106310109, LOC106327177, LOC106330968, TRNAG-GCC, LOC106334430, LOC106296315, LOC106316523, LOC106342404, LOC106314937, LOC106321432, LOC106316966,
LOC106298725, LOC106302927, LOC106310794, LOC106339932, LOC106339518, LOC106336618, LOC106307717, LOC106306853, LOC106344874, LOC106342413, LOC106342225, LOC106332852, LOC106326338, LOC106308646, LOC106308480, LOC106329991, LOC106341098, LOC106299884, LOC106296399, LOC106310925, LOC106326233, LOC106299740, LOC106320142, LOC106322124, LOC106321771,
LOC106303325, LOC106344780, LOC106307039, LOC106319161, LOC106331082, LOC106321957, LOC106310068, LOC106326008, LOC106294987, TRNAL-AAG, LOC106310169, LOC106292510, LOC106295918, LOC106331735, LOC106298286, LOC106318045, LOC106308313, LOC106334214, LOC106329789, LOC106303834, LOC106325255, LOC106315786, LOC106324333, LOC106299848, LOC106309544,
LOC106306026, LOC106334756, LOC106322342, LOC106317231, LOC106325253, LOC106297333, LOC106320212, LOC106333670, LOC106344456, LOC106342266, LOC106315194, LOC106341691, LOC106341915, LOC106326962, LOC106331791, LOC106324267, LOC106311936, LOC106303898, LOC106343202, LOC106296044, LOC106333247, LOC106324811, LOC106299712, LOC106329101, LOC106300364,
LOC106304143, LOC106329089, LOC106334406, LOC106339712, LOC106318830, LOC106327185, LOC106336355, LOC106310153, LOC106310705, LOC106307732, LOC106304932, LOC106344664, LOC106337877, LOC106323308, LOC106302447, LOC106321807, LOC106295765, LOC106315608, LOC106323905, LOC106323798, LOC106316340, LOC106320021, LOC106319722, LOC106315713, LOC106295725,
LOC106336249, LOC106315945, LOC106342648, LOC106330348, LOC106318549, LOC106292462, LOC106329445, LOC106336911, TRNAQ-UUG, LOC106297753, LOC106321272, LOC106341343, LOC106344491, LOC106298573, LOC106330687, LOC106325907, LOC106319777, LOC106325329, LOC106299922, LOC106312191, LOC106332140, LOC106307513, LOC106329335, LOC106342591, LOC106331214,
LOC106294980, LOC106295181, LOC106310481, LOC106297702, LOC106294206, LOC106342604, LOC106335787, LOC106339915, LOC106323079, LOC106301528, LOC106319316, LOC106336281, LOC106301639, LOC106318250, LOC106324735, LOC106330217, LOC106309920, LOC106324280, LOC106297686, LOC106299821, LOC106327063, LOC106303905, LOC106308436, LOC106307832, LOC106307790,
LOC106327341, LOC106331276, LOC106314835, LOC106301508, LOC106343849, LOC106293296, LOC106341247, LOC106321433, LOC106332180, LOC106318016, LOC106298730, LOC106344383, LOC106329318, LOC106342594, LOC106332357, LOC106343761, LOC106311351, LOC106342524, TRNAA-UGC, LOC106315474, LOC106324600, LOC106339120, LOC106311006, LOC106294755, LOC106314804,
LOC106315869, LOC106312136, LOC106337450, LOC106340814, LOC106313639, LOC106296071, LOC106326169, LOC106292227, LOC106295699, LOC106300036, LOC106306216, LOC106340702, LOC106341180, LOC106309814, LOC106308304, LOC106314611, LOC106307592, LOC106307463, LOC106310407, LOC106300953, LOC106300187, LOC106321020, LOC106305773, LOC106328309, LOC106334519,
LOC106332149, LOC106312058, LOC106295665, LOC106313601, LOC106294538, LOC106296268, LOC106306339, LOC106339849, LOC106327657, LOC106334445, LOC106300481, LOC106332409, LOC106335033, LOC106298955, LOC106342208, LOC106339850, LOC106332115, LOC106327335, LOC106329360, LOC106341182, LOC106317730, LOC106296559, LOC106327521, LOC106292258, LOC106306458,
LOC106330958, LOC106308698, LOC106327189, LOC106321193, LOC106296682, LOC106331230, LOC106325793, LOC106340363, LOC106312095, LOC106296339, LOC106311691, LOC106337868, LOC106303423, LOC106311062, LOC106301435, LOC106305901, LOC106328011, LOC106296001, LOC106316661, LOC106297589, LOC106341945, LOC106294180, LOC106292374, LOC106319485, LOC106335533,
LOC106330209, LOC106327523, LOC106343961, LOC106308420, LOC106320681, LOC106297872, LOC106339336, LOC106315302, LOC106312463, LOC106310679, LOC106305082, LOC106328758, LOC106306876, LOC106323441, LOC106318559, LOC106339233, LOC106307127, LOC106311907, LOC106312123, LOC106341543, LOC106342595, LOC106320639, LOC106323885, LOC106308726, LOC106300755,
LOC106297792, LOC106334295, LOC106334090, LOC106334229, LOC106301241, LOC106292819, LOC106338839, LOC106327587, LOC106309735, LOC106331129, LOC106301564, LOC106301903, LOC106333941, LOC106297044, LOC106300377, LOC106305941, LOC106327144, LOC106328530, LOC106315903, LOC106293411, LOC106324148, LOC106296601, LOC106316094, LOC106316856, LOC106327330,
LOC106308811, LOC106318239, LOC106343865, LOC106326558, LOC106317125, LOC106322648, LOC106295510, LOC106331959, LOC106295791, LOC106293648, LOC106307688, LOC106326457, LOC106301840, LOC106314226, LOC106323778, LOC106294210, LOC106327328, LOC106310066, LOC106310338, LOC106316302, LOC106296548, LOC106342211, LOC106313971, LOC106310523, LOC106339791,
LOC106318638, LOC106337324, LOC106303637, LOC106295417, LOC106331029, LOC106343937, LOC106311188, LOC106302548, LOC106330565, LOC106295051, LOC106318477, LOC106341160, LOC106316815, LOC106294996, LOC106299595, LOC106338566, LOC106321608, LOC106335064, LOC106308777, LOC106334529, LOC106301319, LOC106292307, LOC106332046, LOC106304250, LOC106312455,
LOC106300448, LOC106310003, LOC106303863, LOC106319517, LOC106311318, LOC106337674, LOC106294927, LOC106305798, LOC106296452, LOC106305068, TRNAS-UGA, LOC106335338, LOC106336612, LOC106338437, LOC106338542, LOC106331787, LOC106338640, LOC106314933, LOC106312942, LOC106327350, LOC106298773, LOC106314608, LOC106308674, LOC106301601, LOC106296415,
LOC106296508, LOC106292483, LOC106301430, LOC106343180, LOC106298797, LOC106339717, LOC106343686, LOC106299217, LOC106331541, LOC106327951, LOC106312615, LOC106317716, LOC106328251, LOC106328421, LOC106309926, LOC106332834, LOC106314422, LOC106318928, LOC106294970, LOC106292878, LOC106297750, LOC106296729, LOC106297411, LOC106329020, LOC106312325,
LOC106311589, LOC106306894, LOC106331790, LOC106322644, LOC106327425, LOC106301790, LOC106297646, LOC106343427, LOC106306065, LOC106319087, LOC106340831, LOC106330840, LOC106341491, LOC106334100, LOC106302590, LOC106295329, LOC106323962, LOC106341740, LOC106337391, LOC106318156, LOC106300709, LOC106339365, LOC106319554, LOC106308378, LOC106301458,
LOC106317404, LOC106335815, LOC106304909, LOC106311004, LOC106341237, LOC106307756, LOC106310133, TRNAA-CGC, LOC106322712, LOC106329013, TRNAG-CCC, LOC106309852, LOC106313196, LOC106319036, LOC106324141, LOC106325317, LOC106309322, LOC106317818, TRNAP-UGG, LOC106319513, LOC106345076, LOC106305029, LOC106344858, LOC106307505, LOC106304615,
LOC106335734, LOC106294453, LOC106326975, LOC106337790, LOC106319467, LOC106302647, LOC106319038, LOC106305799, LOC106329297, LOC106325187, LOC106311547, LOC106295218, LOC106294883, LOC106328986, LOC106328436, LOC106331738, LOC106317311, LOC106294676, LOC106318087, LOC106330543, LOC106306457, LOC106297451, LOC106301253, LOC106332593, LOC106328552,
LOC106331879, LOC106331083, LOC106312089, LOC106323667, LOC106320228, LOC106341986, LOC106294694, LOC106298783, LOC106296602, LOC106296662, LOC106333809, LOC106321144, LOC106297707, LOC106299957, LOC106298552, LOC106312210, LOC106333609, LOC106301623, LOC106316800, LOC106320637, LOC106333893, LOC106306321, LOC106308046, LOC106307503, LOC106334898,
LOC106335569, LOC106341925, LOC106332700, LOC106311613, LOC106329910, LOC106322778, LOC106300947, LOC106320638, LOC106293274, LOC106327128, LOC106298557, LOC106342099, LOC106338573, LOC106325106, LOC106313547, LOC106304176, LOC106320423, LOC106294514, LOC106320842, LOC106300080, LOC106337375, LOC106317054, LOC106339967, LOC106330191, LOC106328130,
LOC106307554, LOC106330547, LOC106322624, LOC106310090, LOC106310185, LOC106344592, LOC106316090, LOC106294657, LOC106334348, LOC106306217, LOC106313193, LOC106323594, LOC106318714, LOC106305930, LOC106304182, LOC106308021, LOC106301945, LOC106306559, LOC106329698, LOC106322406, LOC106340175, LOC106307191, LOC106300307, LOC106296425, LOC106296850,
LOC106311769, LOC106318013, LOC106296038, LOC106323483, LOC106301699, LOC106320547, LOC106310994, LOC106335471, LOC106311286, LOC106311342, LOC106310919, LOC106317000, LOC106338846, LOC106338252, LOC106321224, LOC106314207, LOC106338170, LOC106333057, LOC106328406, LOC106298859, LOC106335450, LOC106342132, LOC106340753, LOC106336224, LOC106332608,
LOC106326908, LOC106342784, LOC106337471, LOC106296663, LOC106335087, LOC106308527, LOC106341183, LOC106295331, LOC106325429, LOC106343969, LOC106295671, LOC106315918, LOC106327631, LOC106333991, LOC106313960, LOC106341079, LOC106318654, LOC106342791, LOC106304403, LOC106317151, LOC106324711, LOC106324226, LOC106343086, LOC106296970, LOC106320481,
LOC106298841, LOC106297218, LOC106327581, LOC106336677, LOC106310092, LOC106305117, LOC106300239, LOC106333476, LOC106319346, LOC106317394, LOC106296562, LOC106301344, LOC106295763, LOC106330568, LOC106322660, LOC106302318, LOC106331182, LOC106327494, LOC106335723, LOC106293327, LOC106339232, LOC106310856, LOC106341405, LOC106319311, LOC106321931,
LOC106309496, LOC106315213, LOC106327376, LOC106302878, LOC106317980, LOC106319282, LOC106305535, LOC106318904, LOC106317769, LOC106312543, LOC106294541, LOC106313297, LOC106312301, LOC106325691, LOC106300523, LOC106342412, LOC106293249, LOC106335671, LOC106298459, LOC106307335, LOC106319538, LOC106311654, LOC106297892, LOC106298482, LOC106305011,
LOC106296794, LOC106331808, LOC106300882, LOC106301991, LOC106313424, LOC106343642, LOC106300457, LOC106299653, LOC106320722, LOC106344031, LOC106306735, LOC106302961, LOC106311943, LOC106321220, LOC106300165, LOC106334780, LOC106325051, LOC106331595, LOC106320483, LOC106296070, LOC106331952, LOC106330188, LOC106303240, LOC106321303, LOC106327371,
LOC106326376, LOC106315272, LOC106334300, LOC106300164, LOC106301467, LOC106332335, LOC106324773, LOC106332133, LOC106337253, LOC106339520, LOC106323788, LOC106340634, LOC106328437, LOC106304220, LOC106317375, LOC106335083, LOC106330688, LOC106318313, LOC106318894, LOC106329161, LOC106335608, LOC106305669, LOC106336913, LOC106334309, LOC106338876,
LOC106342209, LOC106334579, LOC106324276, LOC106304957, LOC106315817, LOC106328438, LOC106301589, LOC106298352, LOC106333857, LOC106343247, LOC106319300, LOC106323974, LOC106316208, LOC106298830, LOC106342971, LOC106340652, LOC106323331, LOC106329321, LOC106342531, LOC106296178, LOC106300609, LOC106324306, LOC106322971, LOC106300525, LOC106336499,
LOC106292959, LOC106319357, LOC106324675, LOC106293409, LOC106334091, LOC106318762, LOC106310875, LOC106302949, LOC106309592, LOC106326344, LOC106294098, LOC106344282, LOC106324525, LOC106343098, LOC106344878, LOC106300749, LOC106331089, LOC106296252, LOC106343848, LOC106319291, LOC106293573, LOC106344663, LOC106327005, LOC106335080, LOC106338686

Regulon: LOC106323243 targets
